EMBL GEMs Streptoalloteichus hindustanus DSM 44523: Fatty Acid Metabolism
Organism: Streptoalloteichus hindustanus DSM 44523
11 reactions and 7 genes.
The model file names no subsystems; reactions are grouped by the subsystem or pathway that their identifiers have in BiGG, VMH, KEGG or MetaCyc, so a group may be only a fragment of its pathway.

- ATP + 9 Coenzyme A + 7 Flavin adenine dinucleotide oxidized + 8 H2O + 8 Nicotinamide adenine dinucleotide + Octadecenoate (n-C18:1) → 9 Acetyl-CoA + AMP + 7 Flavin adenine dinucleotide reduced + 8 H+ + 8 Nicotinamide adenine dinucleotide - reduced + Diphosphate in the cytosol. FAO10, encoded by WP_073485221.1 and WP_073485249.1 and WP_073485669.1 and WP_073485671.1.
- ATP + 8 Coenzyme A + 6 Flavin adenine dinucleotide oxidized + 7 H2O + Hexadecenoate (n-C16:1) + 7 Nicotinamide adenine dinucleotide → 8 Acetyl-CoA + AMP + 6 Flavin adenine dinucleotide reduced + 7 H+ + 7 Nicotinamide adenine dinucleotide - reduced + Diphosphate in the cytosol. FAO11, encoded by WP_073485221.1 and WP_073485249.1 and WP_073485669.1 and WP_073485671.1.
- Dodecanoate (n-C12:0) + 3 H+ + Malonyl-CoA + 2 Nicotinamide adenine dinucleotide phosphate - reduced → CO2 + Coenzyme A + H2O + 2 Nicotinamide adenine dinucleotide phosphate + Tetradecanoate (n-C14:0) in the cytosol. Fatty acid synthase  n C140 (EC 2.3.1.85), encoded by WP_073482105.1.
- ATP + 7 Coenzyme A + 6 Flavin adenine dinucleotide oxidized + 6 H2O + 6 Nicotinamide adenine dinucleotide + Tetradecanoate (n-C14:0) → 7 Acetyl-CoA + AMP + 6 Flavin adenine dinucleotide reduced + 6 H+ + 6 Nicotinamide adenine dinucleotide - reduced + Diphosphate in the cytosol. Fatty acid oxidation (tetradecanoate), encoded by WP_073485221.1 and WP_073485249.1 and WP_073485669.1 and WP_073485671.1.
- H+ + Malonyl-CoA → Acetyl-CoA + CO2 in the cytosol. Malonyl-CoA Decarboxylase cytoplasmic (EC 4.1.1.9), encoded by WP_083959485.1.
- H2O + Phosphatidyl 1D myo inositol → 1,2-Diacyl-sn-glycerol (dihexadecanoyl, n-C16:0) + H+ + 1D-myo-Inositol 1-phosphate in the cytosol. PLCD, encoded by WP_073483612.1.
- H2O + Phosphatidylethanolamine (dihexadecanoyl, n-C16:0) → 2-Acyl-sn-glycero-3-phosphoethanolamine (n-C16:0) + H+ + Hexadecanoate (n-C16:0) in the cytosol. PLIPA1E160 (EC 3.1.1.32), no gene assigned.
- ATP + 8 Coenzyme A + 7 Flavin adenine dinucleotide oxidized + 7 H2O + Hexadecanoate (n-C16:0) + 7 Nicotinamide adenine dinucleotide → 8 Acetyl-CoA + AMP + 7 Flavin adenine dinucleotide reduced + 7 H+ + 7 Nicotinamide adenine dinucleotide - reduced + Diphosphate in the cytosol. Fatty acid oxidation (n-C16:0), encoded by WP_073485221.1 and WP_073485249.1 and WP_073485669.1 and WP_073485671.1.
- H2O + Phosphatidylethanolamine (dioctadecanoyl, n-C18:0) → 2-Acyl-sn-glycero-3-phosphoethanolamine (n-C18:0) + H+ + Octadecanoate (n-C18:0) in the cytosol. PLIPA1E180 (EC 3.1.1.32), no gene assigned.
- ATP + 9 Coenzyme A + 8 Flavin adenine dinucleotide oxidized + 8 H2O + 8 Nicotinamide adenine dinucleotide + Octadecanoate (n-C18:0) → 9 Acetyl-CoA + AMP + 8 Flavin adenine dinucleotide reduced + 8 H+ + 8 Nicotinamide adenine dinucleotide - reduced + Diphosphate in the cytosol. Fatty acid oxidation (octadecanoate), encoded by WP_073485221.1 and WP_073485249.1 and WP_073485669.1 and WP_073485671.1.
- 3 H+ + Malonyl-CoA + 2 Nicotinamide adenine dinucleotide phosphate - reduced + Octadecanoate (n-C18:0) → CO2 + Coenzyme A + H2O + 2 Nicotinamide adenine dinucleotide phosphate + Arachidic acid in the cytosol. FAS200, no gene assigned.